One subsystem of EMBL GEMs Roseospirillum parvum 930I, a genome-scale metabolic model of Roseospirillum parvum 930I: 3 reactions and 5 genes.
The model file names no subsystems; reactions are grouped by the subsystem or pathway that their identifiers have in BiGG, VMH, KEGG or MetaCyc, so a group may be only a fragment of its pathway.

1. Fatty acid  CoA ligase  hexadecanoate, EC 6.2.1.3
   ATP + CoA + Hexadecanoate (n-C16:0) → AMP + Palmitoyl-CoA (n-C16:0CoA) + Diphosphate  (cytosol)
   Genes: WP_092614157.1 or WP_092615638.1 or WP_092616545.1 or WP_092616624.1 or WP_092620953.1

2. Fatty acid  CoA ligase  hexadecenoate
   ATP + CoA + Hexadecenoate (n-C16:1) → AMP + Hexadecenoyl-CoA (n-C16:1CoA) + Diphosphate  (cytosol)
   Genes: WP_092614157.1 or WP_092615638.1 or WP_092616545.1

3. Fatty acid  CoA ligase  octadecenoate
   ATP + CoA + Octadecenoate (n-C18:1) → AMP + Octadecenoyl-CoA (n-C18:1CoA) + Diphosphate  (cytosol)
   Genes: WP_092614157.1 or WP_092615638.1 or WP_092616545.1

Subsystem: Fatty acid activation